Organism: Quercus lobata
Source: MapMan bin assignment (PLAZA 5.0)

Genes assigned to this bin (1):
- NUP155 (nucleoporin 155)

MapMan bin: Protein translocation > nucleus > nucleocytoplasmic transport > nuclear pore complex (NPC) > inner ring > scaffold nucleoporin (NUP155)
Identifier: 23.5.1.1.2.3
Parent bin: Protein translocation > nucleus > nucleocytoplasmic transport > nuclear pore complex (NPC) > inner ring
